Cell wall organisation > sporopollenin > export
Brassica oleracea, MapMan bin assignment (PLAZA 5.0)

Identifier: 21.8.2
Parent bin: Cell wall organisation > sporopollenin
Child terms with annotated genes: Cell wall organisation > sporopollenin > export > sporopollenin precursor exporter (1)

Cell wall organisation > sporopollenin > export > sporopollenin precursor exporter (1):
- BolC1t05135H
